L-arabinose degradation via L-ribulose in Treponema peruense

Class: Carbohydrate degradation. Proteins placed by automatic annotation (unreviewed entries).

Sub-pathway: D-xylulose 5-phosphate from L-arabinose (bacterial route)
Step 1 of 3: L-arabinose isomerase (EC 5.3.1.4). Genes: araA (IWA51_03715, A0A7T3RES1)
  beta-L-arabinopyranose = L-ribulose [RHEA:14821]
